NAD metabolism in Spiroplasma culicicola AES 1
Subsystem of AGORA2 Spiroplasma culicicola AES 1, a genome-scale metabolic model of Spiroplasma culicicola AES 1, version 2.01. It holds 9 reactions and 7 genes.

reaction | equation | compartment | EC | gene rule | PMID
NAD Kinase | ATP + NAD+ → ADP + H+ + NADP+ | cytosol | 2.7.1.23 | SCULI_RS01405 | -
NAD kinase (dTTP) | dTTP + NAD+ → dTDP + H+ + NADP+ | cytosol | 2.7.1.23 | SCULI_RS01405 | -
Purine-Nucleoside Phosphorylase | phosphate + N-Ribosylnicotinamide ⇌ H+ + Nicotinamide + alpha-D-Ribose 1-phosphate | cytosol | 2.4.2.-, 2.4.2.1 | SCULI_RS00510 or SCULI_RS00505 | -
nicotinamidase | H2O + Nicotinamide → Nicotinate + Ammonium | cytosol | 3.5.1.19 | SCULI_RS02050 | -
NAPRTase | H+ + Nicotinate + 5-Phospho-alpha-D-ribose 1-diphosphate → Nicotinate D-ribonucleotide + Diphosphate | cytosol | 2.4.2.11 | SCULI_RS04555 | -
Nicotinate-Nucleotide Adenylyltransferase | ATP + H+ + Nicotinate D-ribonucleotide → Deamino-NAD+ + Diphosphate | cytosol | 2.7.7.1, 2.7.7.18 | SCULI_RS03635 | -
NAD synthase (nh3) | ATP + Deamino-NAD+ + Ammonium → AMP + H+ + NAD+ + Diphosphate | cytosol | 6.3.1.5, 6.3.5.1 | SCULI_RS01880 | -
Nicotinate-nucleotide dimethylbenzimidazole phosphoribosyltransferase | 5,6-Dimethylbenzimidazole + Nicotinate D-ribonucleotide → N1-(5-Phospho-alpha-D-ribosyl)-5,6-dimethylbenzimidazole + H+ + Nicotinate | cytosol | 2.4.2.21 | - | -
nucleotide phosphatase | H+ + Nicotinate + alpha-D-Ribose 1-phosphate ⇌ Nicotinate D-ribonucleoside + phosphate | cytosol | 2.4.2.1 | SCULI_RS00510 or SCULI_RS00505 | -

Genes: SCULI_RS01405, SCULI_RS01880, SCULI_RS04555, SCULI_RS02050, SCULI_RS03635, SCULI_RS00510, SCULI_RS00505